One subsystem of EMBL GEMs Thiocystis violascens DSM 198, a genome-scale metabolic model of Thiocystis violascens DSM 198: 23 reactions and 22 genes.
The model file names no subsystems; reactions are grouped by the subsystem or pathway that their identifiers have in BiGG, VMH, KEGG or MetaCyc, so a group may be only a fragment of its pathway.

1. 4-aminobutyrate transaminase, EC 2.6.1.19
   4-Aminobutanoate + 2-Oxoglutarate → L-Glutamate + Succinic semialdehyde  (cytosol)
   Genes: WP_041446911.1

2. N-acetylglutamate synthase, EC 2.3.1.1
   Acetyl-CoA + L-Glutamate → N-Acetyl-L-glutamate + CoA + H+  (cytosol)
   Genes: WP_014778701.1 or WP_014779836.1

3. Acetylglutamate kinase, EC 2.7.2.8
   N-Acetyl-L-glutamate + ATP → N-Acetyl-L-glutamyl 5-phosphate + ADP  (cytosol)
   Genes: WP_014779067.1

4. N-acetyl-g-glutamyl-phosphate reductase, EC 1.2.1.38
   N-Acetyl-L-glutamate 5-semialdehyde + NADP+ + Phosphate ⇌ N-Acetyl-L-glutamyl 5-phosphate + H+ + NADPH  (cytosol)
   Genes: WP_041447640.1

5. Acetylornithine transaminase, EC 2.6.1.11
   N2-Acetyl-L-ornithine + 2-Oxoglutarate ⇌ N-Acetyl-L-glutamate 5-semialdehyde + L-Glutamate  (cytosol)
   Genes: WP_041446911.1

6. Glutamate 5-kinase, EC 2.7.2.11
   ATP + L-Glutamate → ADP + L-Glutamate 5-phosphate  (cytosol)
   Genes: WP_014778924.1

7. Glutamate-5-semialdehyde dehydrogenase, EC 1.2.1.41
   L-Glutamate 5-phosphate + H+ + NADPH → L-Glutamate 5-semialdehyde + NADP+ + Phosphate  (cytosol)
   Genes: WP_014777505.1

8. L-glutamate 5-semialdehyde dehydratase (spontaneous)
   L-Glutamate 5-semialdehyde → 1-Pyrroline-5-carboxylate + H+ + H2O  (cytosol)
   Genes: none (spontaneous)

9. Pyrroline-5-carboxylate reductase, EC 1.5.1.2
   1-Pyrroline-5-carboxylate + 2 H+ + NADPH → NADP+ + L-Proline  (cytosol)
   Genes: WP_014779610.1

10. Acetylornithine deacetylase, EC 3.5.1.16
   N2-Acetyl-L-ornithine + H2O → Acetate + Ornithine  (cytosol)
   Genes: WP_014778615.1

11. Ornithine carbamoyltransferase, EC 2.1.3.3
   Carbamoyl phosphate + Ornithine ⇌ L-Citrulline + H+ + Phosphate  (cytosol)
   Genes: WP_014778298.1

12. Argininosuccinate synthase, EC 6.3.4.5
   L-Aspartate + ATP + L-Citrulline → AMP + N(omega)-(L-Arginino)succinate + H+ + Diphosphate  (cytosol)
   Genes: WP_014779021.1

13. Argininosuccinate lyase, EC 4.3.2.1
   N(omega)-(L-Arginino)succinate ⇌ L-Arginine + Fumarate  (cytosol)

14. Arginine decarboxylase, EC 4.1.1.19
   L-Arginine + H+ → Agmatine + CO2  (cytosol)
   Genes: WP_014779046.1

15. Adenosylmethionine decarboxylase, EC 4.1.1.50
   S-Adenosyl-L-methionine + H+ → S-Adenosylmethioninamine + CO2  (cytosol)
   Genes: WP_014779851.1

16. Spermidine synthase, EC 2.5.1.16
   S-Adenosylmethioninamine + Putrescine → 5-Methylthioadenosine + H+ + Spermidine  (cytosol)
   Genes: WP_014777331.1 or WP_014779249.1 or WP_014779742.1

17. 5  methylthioadenosine phosphorylase, EC 2.4.2.28
   5-Methylthioadenosine + Phosphate → Adenine + 5-Methylthio-5-deoxy-D-ribose 1-phosphate  (cytosol)
   Genes: WP_014779454.1

18. 5-methylthioribose-1-phosphate isomerase, EC 5.3.1.23
   5-Methylthio-5-deoxy-D-ribose 1-phosphate ⇌ 5-Methylthio-5-deoxy-D-ribulose 1-phosphate  (cytosol)
   Genes: WP_014779619.1

19. 5-Methylthio-5-deoxy-D-ribulose 1-phosphate dehydratase, EC 4.2.1.109
   5-Methylthio-5-deoxy-D-ribulose 1-phosphate → H2O + 2,3-diketo-5-methylthio-1-phosphopentane  (cytosol)

20. 2 3 diketo 5 methylthio 1 phosphopentane degradation reaction
   3 H2O + 2,3-diketo-5-methylthio-1-phosphopentane → Formate + 6 H+ + Phosphate + 2-keto-4-methylthiobutyrate  (cytosol)

21. Aminopeptidase (pro-gly)
   H2O + L-Prolinylglycine → Glycine + L-Proline  (cytosol)
   Genes: WP_014777273.1 or WP_014778237.1

22. Arginine decarboxylase, EC 4.1.1.19
   L-Arginine + H+ → Agmatine + CO2  (periplasm)
   Genes: WP_014779046.1

23. Carbamoyl-phosphate synthase (glutamine-hydrolysing), EC 6.3.5.5
   2 ATP + L-Glutamine + H2O + Bicarbonate → 2 ADP + Carbamoyl phosphate + L-Glutamate + 2 H+ + Phosphate  (cytosol)
   Genes: WP_014778204.1 or WP_014778205.1 or (WP_014778204.1 and WP_014778205.1)

Subsystem: Arginine and proline metabolism